AMP biosynthesis via de novo pathway in Zancudomyces culisetae

Class: Purine metabolism. Proteins placed by automatic annotation (unreviewed entries).

Sub-pathway: AMP from IMP
Step 2 of 2: adenylosuccinate lyase (EC 4.3.2.2). Genes: AX774_g1147 (A0A1R1PJQ8)
  (2S)-2-[5-amino-1-(5-phospho-beta-D-ribosyl)imidazole-4-carboxamido]succinate = 5-amino-1-(5-phospho-beta-D-ribosyl)imidazole-4-carboxamide + fumarate [RHEA:23920]
  N(6)-(1,2-dicarboxyethyl)-AMP = fumarate + AMP [RHEA:16853]
